Tetrahydrofolate biosynthesis in Helicobacter fennelliae MRY12-0050

Class: Cofactor biosynthesis. Proteins placed by automatic annotation (unreviewed entries).

Other members. Genes: HFN_1765 (T1DV23), HFN_1785 (T1DV30)
